One subsystem of 57171.3 (emmamglass/ProbioticsAndWomensHealth), a genome-scale metabolic model of Corynebacterium mucifaciens: 17 reactions and 9 genes.
The model file names no subsystems; reactions are grouped by the subsystem or pathway that their identifiers have in BiGG, VMH, KEGG or MetaCyc, so a group may be only a fragment of its pathway.
Gene identifiers with a prefix, such as cuv:CUREI_05310, appear to be sequence matches in KEGG and can belong to other species.

reaction | equation | compartment | EC | gene rule | PMID
Dihydroxy-Acid Dehydratase | 2,3-Dihydroxy-3-methylvalerate => 3MOP + H2O | cytosol | 4.2.1.9 | cuv:CUREI_05310 | -
(S)-2-acetolactate pyruvate-lyase (carboxylating) | 2 Pyruvate + H+ => CO2 + (2S)-2-hydroxy-2-methyl-3-oxobutanoate | cytosol | 2.2.1.6, 4.1.3.18 | cuv:CUREI_05320 or cuv:CUREI_05325 | -
(R)-2,3-Dihydroxy-3-methylbutanoate:NADP+ oxidoreductase (isomerizing) | NADPH + H+ + (2S)-2-hydroxy-2-methyl-3-oxobutanoate <=> NADP + (2R)-2,3-dihydroxy-3-methylbutanoate | cytosol | 1.1.1.86 | cuv:CUREI_05330 | -
(R)-2,3-Dihydroxy-3-methylbutanoate hydro-lyase | (2R)-2,3-dihydroxy-3-methylbutanoate => H2O + 3-Methyl-2-oxobutanoate | cytosol | 4.2.1.9 | cuv:CUREI_05310 | -
2-Isopropylmalate Synthase | H2O + Acetyl-CoA + 3-Methyl-2-oxobutanoate => 2-Isopropylmalate + CoA + H+ | cytosol | 2.3.3.13, 4.1.3.12 | cuv:CUREI_00610 | -
Isopropylmalate Isomerase | 2-Isopropylmalate <=> H2O + 2-Isopropylmaleate | cytosol | 4.2.1.33 | cuv:CUREI_05475 or cuv:CUREI_05470 | -
Isopropylmalate Isomerase | 3-Isopropylmalate <=> 2-Isopropylmaleate + H2O | cytosol | 4.2.1.33 | cuv:CUREI_05475 or cuv:CUREI_05470 | -
Valine--Pyruvate Aminotransferase | Pyruvate + L-Valine <=> L-Alanine + 3-Methyl-2-oxobutanoate | cytosol | 2.6.1.66 | cuv:CUREI_10270 | -
(S)-2-Acetolactate methylmutase | (2S)-2-hydroxy-2-methyl-3-oxobutanoate <=> 2-Oxo-3-hydroxyisovalerate | cytosol | 1.1.1.86, 5.4.99.3 | cuv:CUREI_05330 | -
(R)-2,3-Dihydroxy-3-methylbutanoate:NADP+ oxidoreductase | NADP + 2,3-Dihydroxy-isovalerate <=> NADPH + H+ + 2-Oxo-3-hydroxyisovalerate | cytosol | 1.1.1.86 | cuv:CUREI_05330 | -
(R)-2,3-Dihydroxy-3-methylpentanoate:NADP+ oxidoreductase | NADP + 2,3-Dihydroxy-3-methylvalerate <=> NADPH + H+ + (R)-3-Hydroxy-3-methyl-2-oxopentanoate | cytosol | 1.1.1.86 | cuv:CUREI_05330 | -
(S)-2-Aceto-2-hydroxybutanoate:NADP+ oxidoreductase (isomerizing) | 2-Aceto-2-hydroxybutanoate <=> (R)-3-Hydroxy-3-methyl-2-oxopentanoate | cytosol | 1.1.1.86, 5.4.99.3 | cuv:CUREI_05330 | -
(2R,3S)-3-isopropylmalate:NAD+ oxidoreductase | 3-Isopropylmalate + NAD <=> 2-isopropyl-3-oxosuccinate + NADH + H+ | cytosol | 1.1.1.85 | cuv:CUREI_05360 | -
(R)-2-Methylmalate Hydro-Lyase | D-Citramalate <=> H2O + Citraconate | cytosol | 4.2.1.35 | cuv:CUREI_05475 or cuv:CUREI_05470 | -
2-methylmaleate hydratase | Citraconate + H2O <=> D-erythro-3-Methylmalate | cytosol | - | cuv:CUREI_05475 or cuv:CUREI_05470 | -
(2R,3S)-3-methylmalate:NAD+ oxidoreductase | D-erythro-3-Methylmalate + NAD => NADH + CO2 + 2-Oxobutyrate | cytosol | 1.1.1.85 | cuv:CUREI_05360 | -
Acetolactate Synthase | Pyruvate + H+ + 2-Oxobutyrate <=> CO2 + 2-Aceto-2-hydroxybutanoate | cytosol | 2.2.1.6 | cuv:CUREI_05320 or cuv:CUREI_05325 | -

Subsystem: Valine, leucine and isoleucine biosynthesis